Target: DEPDC4
Organism: Homo sapiens
Evidence: text mining, prediction, high-throughput screens or automatic expansion of pathway diagrams; not curated as such by hand
Identifier: Q8N2C3
Protein name: DEP domain-containing protein 4

Text-mined or predicted regulation:
E2F4 (Transcription factor E2F4) regulates transcription of DEPDC4 [HTRIdb, PAZAR, DoRothEA confidence D; PMID 17531812]
Transcription factors without a cited paper, each regulates transcription of DEPDC4: CEBPA, CTCF, E2F1, ETS1, FOXA1, GATA3, TFAP2C [PAZAR, DoRothEA confidence D]; JUND [ENCODE-proximal]